glycine betaine biosynthesis III (plants)

Organism: Dianthus caryophyllus
Source: CarnationCyc enzyme list, placed on PMN pathways by enzyme name (computationally predicted pathway/genome database)

Identifier: PWY1F-353
Synonyms: glycine betaine biosynthesis
Pathway class: Betaine Biosynthesis
Linked pathways: choline -> choline biosynthesis I
Evidence in the reference record: computational

Summary (from the reference record of this pathway):
General background Glycine betaine (N,N,N-trimethylglycine) is a very efficient osmolyte found in a wide range of bacteria and plants, where it is accumulated at high cytoplasmic concentrations in response to osmotic stress, to act as an osmoprotectant. In addition to its osmoprotectant activity, glycine betaine is also a potent protectant against mutagenic compounds [PMID 12730887, 15802867] and radiation-induced damage [PMID 12841603]. Glycine betaine can either be taken up directly from the environment, or synthesized. A common biosynthesis pathway for glycine betaine is from choline, utilizing a two-step pathway with betaine aldehyde as intermediate. This pathway is conserved in bacteria and plants, but shows divergence in the enzymes involved. Gram-negative bacteria, Gram-positive bacteria and higher plants all use a betaine aldehyde dehydrogenase (EC 1.2.1.8) to catalyze the conversion of betaine aldehyde to glycine betaine. The choline-to-betaine aldehyde reaction, however, is divergent: Gram-negative bacteria such as E. coli, Pseudomonas aeruginosa, and Synorhizobium meliloti utilize a choline dehydrogenase (EC 1.1.99.1) (see glycine betaine biosynthesis I (Gram-negative bacteria)), Gram-positive bacteria, such as Bacillus subtilis, use an alcohol dehydrogenase (EC 1.1.1.1) (see glycine betaine biosynthesis II (Gram-positive bacteria)), while high plants use a choline monooxygenase (EC 1.14.15.7) (this pathway). Certain Gram-positive bacteria, such as Arthrobacter pascens and Arthrobacter globiformis, as well as the fungus Cylindrocarpon didymun, use yet another enzyme to catalyze this conversion: they use a soluble choline oxidase that catalyzes both steps (see choline degradation II). There exists at least one more variation for the synthesis of glycine betaine, which is found in several halotolerant bacteria. The pathway was found in Halorhodospira halochloris (previously known as Ectothiorhodospira halochloris) and several other organisms, which synthesize glycine betaine from glycine through a series of methylation reactions [PMID 10896953] (see glycine betaine biosynthesis IV (from glycine)). However, since methylation reactions are among the most energy-consuming processes in nature (the regeneration of one active methyl group of S-adenosylmethionine costs the cell 12 ATP equivalents), it is not surprising that this pathway is less common. About this pathway Glycine betain biosynthesis in plants differs from that in bacteria and animal. Plants convert choline to betaine aldehyde by the activity of choline monooxygenase, a Rieske type iron-sulfur-containing enzyme, whereas bacteria and animals catalyze this reaction utilizing either choline dehydrogenase or choline oxidase. The two enzymes of this pathway have been characterized in plants including spinach and sugar beet. Arabidopsis is generally considered a non-glycine betaine accumulating plant [PMID 12192001], yet data suggests the endogenous glycine betaine level can be induced by cold acclimation and water stress [PMID 11378169].

Steps:
1. choline + dioxygen + 2 reduced ferredoxin [iron-sulfur] cluster + 2 H+ => betaine aldehyde hydrate + H2O + 2 oxidized ferredoxin [iron-sulfur] cluster (EC 1.14.15.7; RXN1F-357)
   enzyme: choline monooxygenase, encoded by DCA21531, DCA41273
2. betaine aldehyde hydrate <=> betaine aldehyde + H2O (RXN-6268; spontaneous)
3. betaine aldehyde + NAD+ + H2O => 2 H+ + glycine betaine + NADH (EC 1.2.1.8; BADH-RXN)
   enzyme: betaine aldehyde dehydrogenase, encoded by DCA26941

Genes (3): DCA21531, DCA41273, DCA26941
